A KEGG organism pathway
Organism: Clostridium cellulosi (Prokaryotes > Bacteria > Clostridia > unclassified Oscillospiraceae)
Projected from a reference pathway through KEGG orthologs, so not all of it need apply to this organism.

## Interactions and regulation (reference wiring, genes placed by orthology)
- CCDG5_1555 [luxS] is linked to R-THMF (relation type not given).
- CCDG5_0814 [nisK] activates CCDG5_0813 [nisR] by phosphorylation.
- CCDG5_0813 [nisR] induces expression of CCDG5_0814 [nisK], CCDG5_0813 [nisR], srtF, CCDG5_0811 [nisE] and CCDG5_0812 [nisG].

## Genes
- CCDG5_1555: quorum-sensing autoinducer 2 (AI-2), LuxS [K07173; EC 4.4.1.21]
- CCDG5_1594: hypothetical protein [K03666]
- trpE (CCDG5_1537): Anthranilate synthase component 1 [K01657; EC 4.1.3.27]
- trpGD (CCDG5_1536): Anthranilate synthase component II [K01658; EC 4.1.3.27]
- CCDG5_1621: hypothetical protein [K01897; EC 6.2.1.3]
- CCDG5_1224: oligopeptide ABC transporter periplasmic protein [K15580]
- dppB (CCDG5_1229): Dipeptide transport system permease protein DppB [K15581]
- CCDG5_1228: ABC-type transporter, integral membrane subunit [K15582]
- oppD (CCDG5_1226): Oligopeptide transport ATP-binding protein OppD [K15583]
- ykfD (CCDG5_1225): putative oligopeptide transport ATP-binding protein YkfD [K10823]
- CCDG5_1761: bacteriocin ABC transporter [K20344]
- CCDG5_1771: hypothetical protein [K20345]
- CCDG5_0436: hypothetical protein [K02035]
- CCDG5_2088: hypothetical protein [K03217]
- CCDG5_1492: hypothetical protein [K03073]
- CCDG5_0701: putative membrane protein [K03075]
- CCDG5_0201: preprotein translocase subunit SecY [K03076]
- CCDG5_1081: hypothetical protein [K03210]
- secA (CCDG5_0251): Protein translocase subunit SecA [K03070; EC 7.4.2.8]
- ftsY (CCDG5_0471): Signal recognition particle receptor FtsY [K03110]
- ffh (CCDG5_1333): Signal recognition particle protein [K03106; EC 3.6.5.4]
- spo0A (CCDG5_0980): Stage 0 sporulation protein A homolog [K07699]
- CCDG5_0814: putative lantibiotic resistance two-component sensor kinase [K20487; EC 2.7.13.3]
- CCDG5_0813: response regulator with CheY-like receiver domain and winged-helix DNA-binding domain [K20488]
- srtF (CCDG5_0810): Lantibiotic transport ATP-binding protein SrtF [K20490]
- CCDG5_0811: MutE/EpiE family lantibiotic protection ABC transporter permease [K20491]
- CCDG5_0812: lantibiotic ABC transporter [K20492]

Name of this pathway: Quorum sensing - Clostridium cellulosi
KEGG pathway ccel02024
Class: Cellular Processes > Cellular community - prokaryotes

Quorum sensing (QS) is a regulatory system that allows bacteria to share information about cell density and adjust gene expression accordingly. All QS bacteria produce and release chemical signal molecules called autoinducers (AIs) that increase in concentration as a function of cell density. The most commonly studied AIs belong to one of the following three categories: acylated homoserine lactones, also referred to as AI-1, used by Gram-negative bacteria; peptide signals, used by Gram-positive bacteria; and AI-2, used by both Gram-negative and Gram-positive bacteria. QS can be divided into at least 4 steps: production of AIs by the bacterial cell; release of AIs, either actively or passively, into the surrounding environment; recognition of AIs by specific receptors; and leading to changes in gene regulation once they exceed a threshold concentration. The processes controlled by QS include virulence, competence, conjugation, antibiotic production, motility, sporulation, and biofilm formation.
